Triacylglycerol biosynthesis in Camellia sinensis var. sinensis

Class: Glycerolipid metabolism. Proteins placed by automatic annotation (unreviewed entries).

Member: diacylglycerol O-acyltransferase (EC 2.3.1.20); long-chain-alcohol O-fatty-acyltransferase (EC 2.3.1.75). Genes: TEA_002007 (A0A4S4DNW1), TEA_013918 (A0A4S4EG77), TEA_001438 (A0A4S4EYH5)
  an acyl-CoA + a 1,2-diacyl-sn-glycerol = a triacyl-sn-glycerol + CoA [RHEA:10868]
  a long chain fatty alcohol + a fatty acyl-CoA = a long-chain alcohol wax ester + CoA [RHEA:38443]
Other members. Genes: TEA_012290 (A0A4S4EAE2)
